Target: TLCD2
Organism: Homo sapiens
Evidence: text mining, prediction, high-throughput screens or automatic expansion of pathway diagrams; not curated as such by hand
Identifier: A6NGC4
Protein name: TLC domain-containing protein 2

Text-mined or predicted regulation:
Transcription factors without a cited paper, each regulates transcription of TLCD2: EGR1, GATA3 [PAZAR, DoRothEA confidence D]